One subsystem of AGORA2 Faecalitalea cylindroides ATCC 27803, a genome-scale metabolic model of Faecalitalea cylindroides ATCC 27803, version 2.01: 13 reactions and 7 genes.

1. 1,4-beta-D-Glucan glucohydrolase, EC 3.2.1.21
   cellobiose + H2O → 2 D-glucose  (cytosol)
   Genes: HMPREF0367_RS09750

2. Maltose phosphorylase, EC 2.4.1.8
   Maltose + phosphate ⇌ beta D-Glucose 1-phosphate + D-glucose  (cytosol)
   Genes: HMPREF0367_RS03785

3. beta-fructofuranosidase, EC 3.2.1.26
   H2O + Sucrose 6-phosphate → D-Fructose + D-Glucose 6-phosphate  (cytosol)
   Genes: HMPREF0367_RS01530

4. glycogen synthase (ADPGlc), EC 2.4.1.21
   ADP alpha-D-glucoside(2-) → ADP + Glycogen + H+  (cytosol)
   Genes: HMPREF0367_RS06175

5. glycogen phosphorylase
   Glycogen + phosphate → D-Glucose 1-phosphate  (cytosol)
   Genes: HMPREF0367_RS03785

6. Maltodextrin phosphorylase (maltopentaose), EC 2.4.1.1
   maltopentaose + phosphate ⇌ D-Glucose 1-phosphate + Maltotetraose  (cytosol)
   Genes: HMPREF0367_RS03785

7. Maltodextrin phosphorylase (maltohexaose), EC 2.4.1.1
   Maltohexaose + phosphate ⇌ D-Glucose 1-phosphate + maltopentaose  (cytosol)
   Genes: HMPREF0367_RS03785

8. Amylomaltase (maltopentaose), EC 2.4.1.25
   Maltose + maltopentaose → D-glucose + Maltohexaose  (cytosol)
   Genes: HMPREF0367_RS03545 or HMPREF0367_RS08275

9. Amylomaltase (maltohexaose), EC 2.4.1.25
   Maltose + Maltohexaose → D-glucose + maltoheptaose  (cytosol)
   Genes: HMPREF0367_RS03545 or HMPREF0367_RS08275

10. Amylomaltase (maltotetraose), EC 2.4.1.25
   Maltose + Maltotetraose → D-glucose + maltopentaose  (cytosol)
   Genes: HMPREF0367_RS03545 or HMPREF0367_RS08275

11. maltodextrin phosphorylase
   Maltotetraose + phosphate → D-Glucose 1-phosphate + maltotriose  (cytosol)
   Genes: HMPREF0367_RS03785

12. Amylomaltase (maltotriose), EC 2.4.1.25
   Maltose + maltotriose → D-glucose + Maltotetraose  (cytosol)
   Genes: HMPREF0367_RS08275 or HMPREF0367_RS03545

13. maltose O-acetyltransferase, EC 2.3.1.79
   Acetyl-CoA + Maltose ⇌ Acetyl-maltose + CoA  (cytosol)
   Genes: HMPREF0367_RS00715

Subsystem: Starch and sucrose metabolism